DTTP biosynthesis in Collinsella stercoris DSM 13279

Class: Pyrimidine metabolism. Proteins placed by automatic annotation (unreviewed entries).

Member: thymidylate synthase (EC 2.1.1.45). Genes: thyA (COLSTE_01627, B6GC08)
  dUMP + (6R)-5,10-methylene-5,6,7,8-tetrahydrofolate = 7,8-dihydrofolate + dTMP [RHEA:12104]
